L-tryptophan biosynthesis in Xenorhabdus miraniensis

Class: Amino-acid biosynthesis. Proteins placed by automatic annotation (unreviewed entries).

Sub-pathway: L-tryptophan from chorismate
Step 1 of 5: anthranilate synthase (EC 4.1.3.27). Genes: Xmir_02767 (A0A2D0JM10)
  chorismate + L-glutamine = anthranilate + pyruvate + L-glutamate + H(+) [RHEA:21732]
Step 2 of 5: anthranilate phosphoribosyltransferase (EC 2.4.2.18). Genes: trpD (Xmir_02769, A0A2D0JLV3)
  N-(5-phospho-beta-D-ribosyl)anthranilate + diphosphate = 5-phospho-alpha-D-ribose 1-diphosphate + anthranilate [RHEA:11768]
Step 4 of 5: indole-3-glycerol-phosphate synthase (EC 4.1.1.48); phosphoribosylanthranilate isomerase (EC 5.3.1.24). Genes: trpC (Xmir_02770, A0A2D0JLX2)
  1-(2-carboxyphenylamino)-1-deoxy-D-ribulose 5-phosphate + H(+) = (1S,2R)-1-C-(indol-3-yl)glycerol 3-phosphate + CO2 + H2O [RHEA:23476]
  N-(5-phospho-beta-D-ribosyl)anthranilate = 1-(2-carboxyphenylamino)-1-deoxy-D-ribulose 5-phosphate [RHEA:21540]
Step 5 of 5: tryptophan synthase (EC 4.2.1.20). Genes: trpA (Xmir_02772, A0A2D0JNP6), trpB (Xmir_02771, A0A2D0JNT6)
  (1S,2R)-1-C-(indol-3-yl)glycerol 3-phosphate + L-serine = D-glyceraldehyde 3-phosphate + L-tryptophan + H2O [RHEA:10532]
